Siroheme biosynthesis in Paracoccus subflavus

Class: Porphyrin-containing compound metabolism. Proteins placed by automatic annotation (unreviewed entries).

Other members. Genes: cobA (EYE42_06500, A0A4Q9G2K6)
